Pyruvate fermentation to lactate in Rhadina sibilatrix

Class: Fermentation. Proteins placed by automatic annotation (unreviewed entries).

Sub-pathway: (S)-lactate from pyruvate
Step 1 of 1: L-lactate dehydrogenase (EC 1.1.1.27). Genes: Ldhb (RHASIB_R06633, A0A7L2NA57), Ldha (RHASIB_R08409, A0A7L2NDM2)
  (S)-lactate + NAD(+) = pyruvate + NADH + H(+) [RHEA:23444]
